Cell Envelope Biosynthesis in Zimmermannella faecalis ATCC 13722 B187
Subsystem of EMBL GEMs Zimmermannella faecalis ATCC 13722 B187, a genome-scale metabolic model of Zimmermannella faecalis ATCC 13722 B187. It holds 101 reactions and 34 genes.
The model file names no subsystems; reactions are grouped by the subsystem or pathway that their identifiers have in BiGG, VMH, KEGG or MetaCyc, so a group may be only a fragment of its pathway.

- Acetoacetyl-ACP + H+ + NADPH <-> (3R)-3-Hydroxyacyl-[acyl-carrier protein] + NADP+ in the cytosol. 3-oxoacyl-[acyl-carrier-protein] reductase (n-C4:0) (EC 1.1.1.100), encoded by WP_019618168.1 or WP_019618704.1 or WP_019618965.1 or WP_019619451.1.
- (3R)-3-Hydroxyacyl-[acyl-carrier protein] -> But-2-enoyl-[acyl-carrier protein] + H2O in the cytosol. 3-hydroxyacyl-[acyl-carrier-protein] dehydratase (n-C4:0) (EC 4.2.1.58), no gene assigned.
- But-2-enoyl-[acyl-carrier protein] + H+ + NADH -> Butyryl-ACP (n-C4:0ACP) + NAD+ in the cytosol. Enoyl-[acyl-carrier-protein] reductase (NADH) (n-C4:0) (EC 2.3.1.-), no gene assigned.
- Butyryl-ACP (n-C4:0ACP) + H+ + Malonyl-[acyl-carrier protein] -> 3-Oxohexanoyl-[acyl-carrier protein] + Acyl carrier protein + CO2 in the cytosol. 3-oxoacyl-[acyl-carrier-protein] synthase (n-C6:0) (EC 2.3.1.86), encoded by WP_019617658.1.
- 3-Oxohexanoyl-[acyl-carrier protein] + H+ + NADPH <-> (R)-3-Hydroxyhexanoyl-[acyl-carrier protein] + NADP+ in the cytosol. 3-oxoacyl-[acyl-carrier-protein] reductase (n-C6:0) (EC 2.3.1.86), encoded by WP_019618168.1 or WP_019618704.1 or WP_019618965.1 or WP_019619451.1.
- (R)-3-Hydroxyhexanoyl-[acyl-carrier protein] -> H2O + Trans-Hex-2-enoyl-[acyl-carrier protein] in the cytosol. 3-hydroxyacyl-[acyl-carrier-protein] dehydratase (n-C6:0) (EC 4.2.1.59), no gene assigned.
- H+ + NADH + Trans-Hex-2-enoyl-[acyl-carrier protein] -> Hexanoyl-ACP (n-C6:0ACP) + NAD+ in the cytosol. Enoyl-[acyl-carrier-protein] reductase (NADH) (n-C6:0) (EC 2.3.1.-), no gene assigned.
- H+ + Hexanoyl-ACP (n-C6:0ACP) + Malonyl-[acyl-carrier protein] -> 3-Oxooctanoyl-[acyl-carrier protein] + Acyl carrier protein + CO2 in the cytosol. 3-oxoacyl-[acyl-carrier-protein] synthase (n-C8:0) (EC 2.3.1.86), encoded by WP_019617658.1.
- 3-Oxooctanoyl-[acyl-carrier protein] + H+ + NADPH <-> (R)-3-Hydroxyoctanoyl-[acyl-carrier protein] + NADP+ in the cytosol. 3-oxoacyl-[acyl-carrier-protein] reductase (n-C8:0) (EC 2.3.1.86), encoded by WP_019618168.1 or WP_019618704.1 or WP_019618965.1 or WP_019619451.1.
- (R)-3-Hydroxyoctanoyl-[acyl-carrier protein] -> H2O + Trans-Oct-2-enoyl-[acyl-carrier protein] in the cytosol. 3-hydroxyacyl-[acyl-carrier-protein] dehydratase (n-C8:0) (EC 4.2.1.59), no gene assigned.
- H+ + NADPH + Trans-Oct-2-enoyl-[acyl-carrier protein] -> NADP+ + Octanoyl-ACP (n-C8:0ACP) in the cytosol. Enoyl-[acyl-carrier-protein] reductase (NADPH) (n-C8:0) (EC 2.3.1.86), no gene assigned.
- H+ + Malonyl-[acyl-carrier protein] + Octanoyl-ACP (n-C8:0ACP) -> 3-Oxodecanoyl-[acyl-carrier protein] + Acyl carrier protein + CO2 in the cytosol. 3-oxoacyl-[acyl-carrier-protein] synthase (n-C10:0) (EC 2.3.1.86), encoded by WP_019617658.1.
- 3-Oxodecanoyl-[acyl-carrier protein] + H+ + NADPH <-> (R)-3-Hydroxydecanoyl-[acyl-carrier protein] + NADP+ in the cytosol. 3-oxoacyl-[acyl-carrier-protein] reductase (n-C10:0) (EC 2.3.1.86), encoded by WP_019618168.1 or WP_019618704.1 or WP_019618965.1 or WP_019619451.1.
- (R)-3-Hydroxydecanoyl-[acyl-carrier protein] -> H2O + Trans-Dec-2-enoyl-[acyl-carrier protein] in the cytosol. 3-hydroxyacyl-[acyl-carrier-protein] dehydratase (n-C10:0) (EC 4.2.1.59), no gene assigned.
- H+ + NADH + Trans-Dec-2-enoyl-[acyl-carrier protein] -> Decanoyl-ACP (n-C10:0ACP) + NAD+ in the cytosol. Enoyl-[acyl-carrier-protein] reductase (NADH) (n-C10:0) (EC 2.3.1.-), no gene assigned.
- Decanoyl-ACP (n-C10:0ACP) + H+ + Malonyl-[acyl-carrier protein] -> 3-Oxododecanoyl-[acyl-carrier protein] + Acyl carrier protein + CO2 in the cytosol. 3-oxoacyl-[acyl-carrier-protein] synthase (n-C12:0) (EC 2.3.1.86), encoded by WP_019617658.1.
- 3-Oxododecanoyl-[acyl-carrier protein] + H+ + NADPH <-> (R)-3-Hydroxydodecanoyl-[acyl-carrier protein] + NADP+ in the cytosol. 3-oxoacyl-[acyl-carrier-protein] reductase (n-C12:0) (EC 2.3.1.86), encoded by WP_019618168.1 or WP_019618704.1 or WP_019618965.1 or WP_019619451.1.
- (R)-3-Hydroxydodecanoyl-[acyl-carrier protein] -> H2O + Trans-Dodec-2-enoyl-[acyl-carrier protein] in the cytosol. 3-hydroxyacyl-[acyl-carrier-protein] dehydratase (n-C12:0) (EC 4.2.1.59), no gene assigned.
- H+ + NADH + Trans-Dodec-2-enoyl-[acyl-carrier protein] -> Dodecanoyl-ACP (n-C12:0ACP) + NAD+ in the cytosol. Enoyl-[acyl-carrier-protein] reductase (NADH) (n-C12:0) (EC 2.3.1.-), no gene assigned.
- Dodecanoyl-ACP (n-C12:0ACP) + H+ + Malonyl-[acyl-carrier protein] -> 3-Oxotetradecanoyl-[acyl-carrier protein] + Acyl carrier protein + CO2 in the cytosol. 3-oxoacyl-[acyl-carrier-protein] synthase (n-C14:0) (EC 2.3.1.86), encoded by WP_019617658.1.
- 3-Oxotetradecanoyl-[acyl-carrier protein] + H+ + NADPH <-> (R)-3-Hydroxytetradecanoyl-[acyl-carrier protein] + NADP+ in the cytosol. 3-oxoacyl-[acyl-carrier-protein] reductase (n-C14:0) (EC 2.3.1.86), encoded by WP_019618168.1 or WP_019618704.1 or WP_019618965.1 or WP_019619451.1.
- (R)-3-Hydroxytetradecanoyl-[acyl-carrier protein] -> H2O + Trans-Tetradec-2-enoyl-[acyl-carrier protein] in the cytosol. 3-hydroxyacyl-[acyl-carrier-protein] dehydratase (n-C14:0) (EC 4.2.1.59), no gene assigned.
- H+ + NADPH + Trans-Tetradec-2-enoyl-[acyl-carrier protein] -> Myristoyl-ACP (n-C14:0ACP) + NADP+ in the cytosol. Enoyl-[acyl-carrier-protein] reductase (NADPH) (n-C14:0) (EC 2.3.1.86), no gene assigned.
- H+ + Malonyl-[acyl-carrier protein] + Myristoyl-ACP (n-C14:0ACP) -> 3-Oxohexadecanoyl-[acyl-carrier protein] + Acyl carrier protein + CO2 in the cytosol. 3-oxoacyl-[acyl-carrier-protein] synthase (n-C16:0) (EC 2.3.1.86), encoded by WP_019617658.1.
- 3-Oxohexadecanoyl-[acyl-carrier protein] + H+ + NADPH <-> R-3-hydroxypalmitoyl-[acyl-carrier protein] + NADP+ in the cytosol. 3-oxoacyl-[acyl-carrier-protein] reductase (n-C16:0) (EC 2.3.1.86), encoded by WP_019618168.1 or WP_019618704.1 or WP_019618965.1 or WP_019619451.1.
- R-3-hydroxypalmitoyl-[acyl-carrier protein] -> H2O + Trans-Hexadec-2-enoyl-[acyl-carrier protein] in the cytosol. 3-hydroxyacyl-[acyl-carrier-protein] dehydratase (n-C16:0) (EC 4.2.1.59), no gene assigned.
- H+ + NADH + Trans-Hexadec-2-enoyl-[acyl-carrier protein] -> NAD+ + Palmitoyl-ACP (n-C16:0ACP) in the cytosol. Enoyl-[acyl-carrier-protein] reductase (NADH) (n-C16:0) (EC 1.3.1.9), no gene assigned.
- H+ + Malonyl-[acyl-carrier protein] + Palmitoyl-ACP (n-C16:0ACP) -> 3-Oxooctadecanoyl-[acyl-carrier protein] + Acyl carrier protein + CO2 in the cytosol. 3-oxoacyl-[acyl-carrier-protein] synthase (n-C18:0) (EC 2.3.1.41), encoded by WP_019617658.1.
- 3-Oxooctadecanoyl-[acyl-carrier protein] + H+ + NADPH <-> (R)-3-Hydroxyoctadecanoyl-[acyl-carrier protein] + NADP+ in the cytosol. 3-oxoacyl-[acyl-carrier-protein] reductase (n-C18:0) (EC 1.1.1.100), encoded by WP_019618168.1 or WP_019618704.1 or WP_019618965.1 or WP_019619451.1.
- (R)-3-Hydroxyoctadecanoyl-[acyl-carrier protein] -> H2O + Trans-octadec-2-enoyl-[acyl-carrier protein] in the cytosol. 3-hydroxyacyl-[acyl-carrier-protein] dehydratase (n-C18:0) (EC 4.2.1.61), no gene assigned.
- H+ + NADH + Trans-octadec-2-enoyl-[acyl-carrier protein] -> NAD+ + Octadecanoyl-ACP (n-C18:0ACP) in the cytosol. Enoyl-[acyl-carrier-protein] reductase (NADH) (n-C18:0) (EC 1.3.1.9), no gene assigned.
- Acyl carrier protein + ATP + Tetradecanoate (n-C14:0) -> AMP + Myristoyl-ACP (n-C14:0ACP) + Diphosphate in the cytosol. Acyl-[acyl-carrier-protein] synthetase (n-C14:0) (EC 6.2.1.20), no gene assigned.
- Acyl carrier protein + ATP + Tetradecenoate (n-C14:1) -> AMP + Diphosphate + Cis-tetradec-7-enoyl-[acyl-carrier protein] (n-C14:1) in the cytosol. Acyl-[acyl-carrier-protein] synthetase  (n-C14:1) (EC 6.2.1.20), no gene assigned.
- H+ + Malonyl-[acyl-carrier protein] + Cis-tetradec-7-enoyl-[acyl-carrier protein] (n-C14:1) -> 3-oxo-cis-palm-9-eoyl-[acyl-carrier protein] + Acyl carrier protein + CO2 in the cytosol. 3-oxoacyl-[acyl-carrier-protein] synthase (n-C16:1) (EC 2.3.1.41), encoded by WP_019617658.1.
- 3-oxo-cis-palm-9-eoyl-[acyl-carrier protein] + H+ + NADPH -> (R)-3-hydroxy-cis-palm-9-eoyl-[acyl-carrier protein] + NADP+ in the cytosol. 3-oxoacyl-[acyl-carrier-protein] reductase (n-C16:1) (EC 1.1.1.100), encoded by WP_019618168.1 or WP_019618704.1 or WP_019618965.1 or WP_019619451.1.
- (R)-3-hydroxy-cis-palm-9-eoyl-[acyl-carrier protein] -> H2O + Trans-3-cis-9-palmitoleoyl-[acyl-carrier protein] in the cytosol. 3-hydroxyacyl-[acyl-carrier-protein] dehydratase (n-C16:1) (EC 4.2.1.61), no gene assigned.
- H+ + NADH + Trans-3-cis-9-palmitoleoyl-[acyl-carrier protein] -> Cis-hexadec-9-enoyl-[acyl-carrier protein] (n-C16:1) + NAD+ in the cytosol. Enoyl-[acyl-carrier-protein] reductase (NADH) (n-C16:1) (EC 1.3.1.9), no gene assigned.
- H+ + Cis-hexadec-9-enoyl-[acyl-carrier protein] (n-C16:1) + Malonyl-[acyl-carrier protein] -> 3-oxo-cis-vacc-11-enoyl-[acyl-carrier protein] + Acyl carrier protein + CO2 in the cytosol. 3-oxoacyl-[acyl-carrier-protein] synthase (n-C18:1) (EC 2.3.1.179), encoded by WP_019617658.1.
- 3-oxo-cis-vacc-11-enoyl-[acyl-carrier protein] + H+ + NADPH -> (R)-3-hydroxy-cis-vacc-11-enoyl-[acyl-carrier protein] + NADP+ in the cytosol. 3-oxoacyl-[acyl-carrier-protein] reductase (n-C18:1) (EC 1.1.1.100), encoded by WP_019618168.1 or WP_019618704.1 or WP_019618965.1 or WP_019619451.1.
- (R)-3-hydroxy-cis-vacc-11-enoyl-[acyl-carrier protein] -> H2O + Trans-3-cis-11-vacceoyl-[acyl-carrier protein] in the cytosol. 3-hydroxyacyl-[acyl-carrier-protein] dehydratase (n-C18:1) (EC 4.2.1.61), no gene assigned.
- H+ + NADH + Trans-3-cis-11-vacceoyl-[acyl-carrier protein] -> NAD+ + Cis-octadec-11-enoyl-[acyl-carrier protein] (n-C18:1) in the cytosol. Enoyl-[acyl-carrier-protein] reductase (NADH) (n-C18:1) (EC 1.3.1.9), no gene assigned.
- Acyl carrier protein + ATP + Hexadecanoate (n-C16:0) -> AMP + Palmitoyl-ACP (n-C16:0ACP) + Diphosphate in the cytosol. Acyl-[acyl-carrier-protein] synthetase  (n-C16:0) (EC 6.2.1.20), no gene assigned.
- Acyl carrier protein + ATP + Octadecanoate (n-C18:0) -> AMP + Octadecanoyl-ACP (n-C18:0ACP) + Diphosphate in the cytosol. Acyl-[acyl-carrier-protein] synthetase  (n-C18:0) (EC 6.2.1.20), no gene assigned.
- Acyl carrier protein + ATP + Dodecanoate (n-C12:0) -> AMP + Dodecanoyl-ACP (n-C12:0ACP) + Diphosphate in the cytosol. Acyl-[acyl-carrier-protein] synthetase  (n-C12:0) (EC 6.2.1.), no gene assigned.
- 2 D-Alanine + ATP <-> ADP + D-Alanyl-D-alanine + H+ + Phosphate in the cytosol. D-alanine-D-alanine ligase (reversible) (EC 6.3.2.4), encoded by WP_019618096.1 or WP_019619339.1.
- D-Alanyl-D-alanine + ATP + UDP-N-acetylmuramoyl-L-alanyl-D-gamma-glutamyl-meso-2,6-diaminopimelate -> ADP + H+ + Phosphate + UDP-N-acetylmuramoyl-L-alanyl-D-glutamyl-meso-2,6-diaminopimeloyl-D-alanyl-D-alanine in the cytosol. UDP-N-acetylmuramoyl-L-alanyl-D-glutamyl-meso-2,6-diaminopimeloyl-D-alanyl-D-alanine synthetase (EC 6.3.2.10), encoded by WP_026339539.1.
- Undecaprenyl phosphate + UDP-N-acetylmuramoyl-L-alanyl-D-glutamyl-meso-2,6-diaminopimeloyl-D-alanyl-D-alanine -> Undecaprenyl-diphospho-N-acetylmuramoyl-L-alanyl-D-glutamyl-meso-2,6-diaminopimeloyl-D-alanyl-D-alanine + UMP in the cytosol. Phospho-N-acetylmuramoyl-pentapeptide-transferase (meso-2,6-diaminopimelate) (EC 2.7.8.13), encoded by WP_019617397.1.
- UDP-N-acetyl-D-glucosamine + Undecaprenyl-diphospho-N-acetylmuramoyl-L-alanyl-D-glutamyl-meso-2,6-diaminopimeloyl-D-alanyl-D-alanine -> H+ + Undecaprenyl-diphospho-N-acetylmuramoyl-(N-acetylglucosamine)-L-ala-D-glu-meso-2,6-diaminopimeloyl-D-ala-D-ala + UDP in the cytosol. UDP-N-acetylglucosamine-N-acetylmuramyl-(pentapeptide)pyrophosphoryl-undecaprenol N-acetylglucosamine transferase (EC 2.4.1.227), encoded by WP_019617400.1.
- ATP [cytosol] + CoA [cytosol] + Decanoate (n-C10:0) [periplasm] + H+ [periplasm] -> AMP [cytosol] + Decanoyl-CoA (n-C10:0CoA) [cytosol] + H+ [cytosol] + Diphosphate [cytosol]. Fatty-acid-CoA ligase (decanoate transport via vectoral Co-A coupling), encoded by WP_019619226.1.
- Decanoyl-CoA (n-C10:0CoA) + H2O -> CoA + Decanoate (n-C10:0) + H+ in the cytosol. Fatty-acid-CoA thioesterase (decanoate) (EC 3.1.2.2), encoded by WP_083919627.1.
- ATP [cytosol] + CoA [cytosol] + Dodecanoate (n-C12:0) [periplasm] + H+ [periplasm] -> AMP [cytosol] + Dodecanoyl-CoA (n-C12:0CoA) [cytosol] + H+ [cytosol] + Diphosphate [cytosol]. Fatty-acid-CoA ligase (dodecanoate transport via vectoral Co-A coupling), encoded by WP_019619226.1.
- Dodecanoyl-CoA (n-C12:0CoA) + H2O -> CoA + Dodecanoate (n-C12:0) + H+ in the cytosol. Fatty-acid-CoA thioesterase (dodecanoate) (EC 3.1.2.2), encoded by WP_083919627.1.
- ATP [cytosol] + CoA [cytosol] + H+ [periplasm] + Tetradecanoate (n-C14:0) [periplasm] -> AMP [cytosol] + H+ [cytosol] + Diphosphate [cytosol] + Tetradecanoyl-CoA (n-C14:0CoA) [cytosol]. Fatty-acid-CoA ligase (tetradecanoate transport via vectoral Co-A coupling), encoded by WP_019619226.1.
- H2O + Tetradecanoyl-CoA (n-C14:0CoA) -> CoA + H+ + Tetradecanoate (n-C14:0) in the cytosol. Fatty-acid-CoA thioesterase (tetradecanoate) (EC 3.1.2.2), encoded by WP_083919627.1.
- ATP [cytosol] + CoA [cytosol] + H+ [periplasm] + Tetradecenoate (n-C14:1) [periplasm] -> AMP [cytosol] + H+ [cytosol] + Diphosphate [cytosol] + Tetradecenoyl-CoA (n-C14:1CoA) [cytosol]. Fatty-acid-CoA ligase (tetradecenoate transport via vectoral Co-A coupling), encoded by WP_019619226.1.
- H2O + Tetradecenoyl-CoA (n-C14:1CoA) -> CoA + H+ + Tetradecenoate (n-C14:1) in the cytosol. Fatty-acid-CoA thioesterase (tetradecenoate), encoded by WP_083919627.1.
- ATP [cytosol] + CoA [cytosol] + H+ [periplasm] + Hexadecanoate (n-C16:0) [periplasm] -> AMP [cytosol] + H+ [cytosol] + Palmitoyl-CoA (n-C16:0CoA) [cytosol] + Diphosphate [cytosol]. Fatty-acid-CoA ligase (hexadecanoate transport via vectoral Co-A coupling), encoded by WP_019619226.1.
- H2O + Palmitoyl-CoA (n-C16:0CoA) -> CoA + H+ + Hexadecanoate (n-C16:0) in the cytosol. Fatty-acid-CoA thioesterase (hexadecanoate) (EC 3.1.2.22), encoded by WP_083919627.1.
- ATP [cytosol] + CoA [cytosol] + H+ [periplasm] + Hexadecenoate (n-C16:1) [periplasm] -> AMP [cytosol] + H+ [cytosol] + Hexadecenoyl-CoA (n-C16:1CoA) [cytosol] + Diphosphate [cytosol]. Fatty-acid-CoA ligase (hexadecenoate transport via vectoral Co-A coupling), encoded by WP_019619226.1.
- H2O + Hexadecenoyl-CoA (n-C16:1CoA) -> CoA + H+ + Hexadecenoate (n-C16:1) in the cytosol. Fatty-acid-CoA thioesterase (hexadecenoate), encoded by WP_083919627.1.
- ATP [cytosol] + CoA [cytosol] + H+ [periplasm] + Octadecanoate (n-C18:0) [periplasm] -> AMP [cytosol] + H+ [cytosol] + Diphosphate [cytosol] + Stearoyl-CoA (n-C18:0CoA) [cytosol]. Fatty-acid-CoA ligase (octadecanoate transport via vectoral Co-A coupling), encoded by WP_019619226.1.
- H2O + Stearoyl-CoA (n-C18:0CoA) -> CoA + H+ + Octadecanoate (n-C18:0) in the cytosol. Fatty-acid-CoA thioesterase (octadecanoate) (EC 3.1.2.2), encoded by WP_083919627.1.
- ATP [cytosol] + CoA [cytosol] + H+ [periplasm] + Octadecenoate (n-C18:1) [periplasm] -> AMP [cytosol] + H+ [cytosol] + Octadecenoyl-CoA (n-C18:1CoA) [cytosol] + Diphosphate [cytosol]. Fatty-acid-CoA ligase (octadecenoate transport via vectoral Co-A coupling), encoded by WP_019619226.1.
- H2O + Octadecenoyl-CoA (n-C18:1CoA) -> CoA + H+ + Octadecenoate (n-C18:1) in the cytosol. Fatty-acid-CoA thioesterase (octadecenoate), encoded by WP_083919627.1.
- ATP [cytosol] + CoA [cytosol] + H+ [periplasm] + Hexanoate (n-C6:0) [periplasm] -> AMP [cytosol] + H+ [cytosol] + Hexanoyl-CoA (n-C6:0CoA) [cytosol] + Diphosphate [cytosol]. Fatty-acid-CoA ligase (hexanoate transport via vectoral Co-A coupling), encoded by WP_019619226.1.
- H2O + Hexanoyl-CoA (n-C6:0CoA) -> CoA + H+ + Hexanoate (n-C6:0) in the cytosol. Fatty-acid-CoA thioesterase (hexanoate), encoded by WP_083919627.1.
- ATP [cytosol] + CoA [cytosol] + H+ [periplasm] + Octanoate (n-C8:0) [periplasm] -> AMP [cytosol] + H+ [cytosol] + Octanoyl-CoA (n-C8:0CoA) [cytosol] + Diphosphate [cytosol]. Fatty-acid-CoA ligase (octanoate transport via vectoral Co-A coupling), encoded by WP_019619226.1.
- H2O + Octanoyl-CoA (n-C8:0CoA) -> CoA + H+ + Octanoate (n-C8:0) in the cytosol. Fatty-acid-CoA thioesterase (octanoate), encoded by WP_083919627.1.
- Acetyl-CoA + D-Glucosamine 1-phosphate -> N-Acetyl-D-glucosamine 1-phosphate + CoA + H+ in the cytosol. Glucosamine-1-phosphate N-acetyltransferase (EC 2.3.1.157), encoded by WP_019619642.1.
- N-Acetyl-D-glucosamine 1-phosphate + H+ + UTP -> Diphosphate + UDP-N-acetyl-D-glucosamine in the cytosol. UDP-N-acetylglucosamine diphosphorylase (EC 2.7.7.23), encoded by WP_019619642.1.
- Phosphoenolpyruvate + UDP-N-acetyl-D-glucosamine -> Phosphate + UDP-N-acetyl-3-O-(1-carboxyvinyl)-D-glucosamine in the cytosol. UDP-N-acetylglucosamine 1-carboxyvinyltransferase (EC 2.5.1.7), encoded by WP_019619342.1.
- H+ + NADPH + UDP-N-acetyl-3-O-(1-carboxyvinyl)-D-glucosamine -> NADP+ + UDP-N-acetylmuramate in the cytosol. UDP-N-acetylenolpyruvoylglucosamine reductase (EC 1.3.1.98), encoded by WP_019618226.1.
- L-Alanine + ATP + UDP-N-acetylmuramate -> ADP + H+ + Phosphate + UDP-N-acetylmuramoyl-L-alanine in the cytosol. UDP-N-acetylmuramoyl-L-alanine synthetase (EC 6.3.2.8), encoded by WP_019617401.1.
- ATP + D-Glutamate + UDP-N-acetylmuramoyl-L-alanine -> ADP + H+ + Phosphate + UDP-N-acetylmuramoyl-L-alanyl-D-glutamate in the cytosol. UDP-N-acetylmuramoyl-L-alanyl-D-glutamate synthetase (EC 6.3.2.9), encoded by WP_019617398.1.
- Meso-2,6-Diaminoheptanedioate + ATP + UDP-N-acetylmuramoyl-L-alanyl-D-glutamate -> ADP + H+ + Phosphate + UDP-N-acetylmuramoyl-L-alanyl-D-gamma-glutamyl-meso-2,6-diaminopimelate in the cytosol. UDP-N-acetylmuramoyl-L-alanyl-D-glutamyl-meso-2,6-diaminopimelate synthetase (EC 6.3.2.13), encoded by WP_083919608.1.
- CTP + D-Glucose 1-phosphate + H+ <-> Diphosphate + CDP-glucose in the cytosol. Alpha-D-glucose cytidylyltransferase (EC 2.7.7.33), no gene assigned.
- CDP-glucose -> H2O + CDP-4-dehydro-6-deoxy-D-glucose in the cytosol. CDP glucose 4 6 dehydratase (EC 4.2.1.45), no gene assigned.
- H+ + NADH + CDP-4-dehydro-6-deoxy-D-glucose -> H2O + NAD+ + CDP-4-dehydro-3-6-dideoxy-D-glucose in the cytosol. CDP 4 dehydro 6 deoxyglucose reductase, no gene assigned.
- H+ + NADH + CDP-4-dehydro-3-6-dideoxy-D-glucose -> NAD+ + CDP-abequose in the cytosol. CDP abequose synthase, no gene assigned.
- CDP-abequose + Undecaprenyl diphosphate galactose-rhamnose-mannose -> CDP + H+ + Undecaprenyl diphosphate galactose-rhamnose-mannose-abequose in the cytosol. Abequosyl transferase, no gene assigned.
- Acetyl-CoA + Undecaprenyl diphosphate galactose-rhamnose-mannose-abequose -> CoA + Undecaprenyl diphosphate galactose-rhamnose-mannose-abequose-acetyl in the cytosol. O-antigen Acetyl-Transferase, no gene assigned.
- DTTP + D-Glucose 1-phosphate + H+ -> DTDPglucose + Diphosphate in the cytosol. Glucose-1-phosphate thymidylyltransferase (EC 2.7.7.24), encoded by WP_019619589.1 or WP_019619593.1.
- DTDPglucose -> DTDP-4-dehydro-6-deoxy-D-glucose + H2O in the cytosol. DTDPglucose 4,6-dehydratase (EC 4.2.1.46), encoded by WP_019618369.1 or WP_019619606.1.
- DTDP-4-dehydro-6-deoxy-D-glucose -> DTDP-4-dehydro-6-deoxy-L-mannose in the cytosol. DTDP-4-dehydrorhamnose 3,5-epimerase (EC 5.1.3.13), encoded by WP_019619594.1.
- DTDP-4-dehydro-6-deoxy-L-mannose + H+ + NADPH -> DTDP-L-rhamnose + NADP+ in the cytosol. DTDP-4-dehydrorhamnose reductase (EC 1.1.1.133), encoded by WP_019619607.1.
- DTDP-L-rhamnose + Undecaprenyl diphosphate galactose -> DTDP + H+ + Undecaprenyl diphosphate galactose-rhamnose in the cytosol. Rhamnosyl transferase, no gene assigned.
- GDP-D-mannose + Undecaprenyl diphosphate galactose-rhamnose -> GDP + H+ + Undecaprenyl diphosphate galactose-rhamnose-mannose in the cytosol. Mannosyl transferase, no gene assigned.
- D-Glucose 1-phosphate + H+ + UTP -> Diphosphate + UDPglucose in the cytosol. UTP-glucose-1-phosphate uridylyltransferase (irreversible) (EC 2.7.7.9), encoded by WP_019618896.1.
- H2O + 2 NAD+ + UDPglucose -> 3 H+ + 2 NADH + UDP-D-glucuronate in the cytosol. UDPglucose 6-dehydrogenase (EC 1.1.1.22), encoded by WP_040905721.1.
- D-Fructose 6-phosphate + L-Glutamine -> D-Glucosamine 6-phosphate + L-Glutamate in the cytosol. Glutamine-fructose-6-phosphate transaminase (EC 2.6.1.16), encoded by WP_019619020.1.
- D-Glucosamine 1-phosphate <-> D-Glucosamine 6-phosphate in the cytosol. Phosphoglucosamine mutase (EC 5.4.2.10), encoded by WP_026339673.1.
- D-Glutamate <-> L-Glutamate in the cytosol. Glutamate racemase (EC 5.1.1.3), encoded by WP_019617801.1.
- GDP + H+ + D-Mannose 1-phosphate -> GDP-D-mannose + Phosphate in the cytosol. Mannose-1-phosphate guanylyltransferase (GDP) (EC 2.7.7.22), encoded by WP_019618140.1.
- H2O + 1D-myo-Inositol 1-phosphate -> Myo-Inositol + Phosphate in the cytosol. Myo-inositol 1-phosphatase (EC 3.1.3.25), encoded by WP_019617779.1 or WP_019618262.1.
- 2 Undecaprenyl-diphospho-N-acetylmuramoyl-(N-acetylglucosamine)-L-ala-D-glu-meso-2,6-diaminopimeloyl-D-ala-D-ala -> 2 H+ + Two linked disacharide pentapeptide murein units (uncrosslinked, middle of chain) + 2 Undecaprenyl diphosphate in the extracellular space. Murein polymerizing transglycosylase, encoded by WP_083919553.1.
- Two linked disacharide pentapeptide murein units (uncrosslinked, middle of chain) -> D-Alanine + Two disacharide linked murein units, pentapeptide crosslinked tetrapeptide (A2pm->D-ala) (middle of chain) in the extracellular space. Murein crosslinking transpeptidase 1A:(A2pm->D-ala) (periplasm), encoded by WP_083919553.1.
- Two linked disacharide pentapeptide murein units (uncrosslinked, middle of chain) -> D-Alanyl-D-alanine + Two disacharide linked murein units, pentapeptide corsslinked tripeptide (A2pm->A2pm) (middle of chain) in the extracellular space. Murein crosslinking transpeptidase 1B:(A2pm->A2pm) (periplasm), encoded by WP_083919553.1.
- Two linked disacharide pentapeptide murein units (uncrosslinked, middle of chain) + Undecaprenyl-diphospho-N-acetylmuramoyl-(N-acetylglucosamine)-L-ala-D-glu-meso-2,6-diaminopimeloyl-D-ala-D-ala -> H+ + Three linked disacharide pentapeptide murein units (uncrosslinked, middle of chain) + Undecaprenyl diphosphate in the extracellular space. Murein polymerizing transglycosylase 2 (three linked units), encoded by WP_083919553.1.
- Three linked disacharide pentapeptide murein units (uncrosslinked, middle of chain) -> 2 D-Alanine + Three disacharide linked murein units (pentapeptide crosslinked tetrapeptide (A2pm->D-ala) tetrapeptide corsslinked tetrapeptide (A2pm->D-ala)) (middle of chain) in the extracellular space. Murein crosslinking transpeptidase 1A:(A2pm->D-ala) (periplasm), encoded by WP_083919553.1.
- H2O + Undecaprenyl diphosphate -> H+ + Phosphate + Undecaprenyl phosphate in the cytosol. Undecaprenyl-diphosphatase, encoded by WP_019617599.1.
- 2 H+ + Undecaprenyl phosphate + UDPgalactose -> UMP + Undecaprenyl diphosphate galactose in the cytosol. Undecaprenol-phosphate galactosephosphotransferase, no gene assigned.

Genes: WP_019618168.1, WP_019618704.1, WP_019618965.1, WP_019619451.1, WP_019617658.1, WP_019618096.1, WP_019619339.1, WP_083919627.1, WP_019619226.1, WP_019619642.1, WP_019619589.1, WP_019619593.1, WP_019618896.1, WP_019619020.1, WP_019617801.1, WP_019618140.1, WP_083919553.1, WP_019617779.1, WP_019618262.1, WP_019617397.1, WP_026339673.1, WP_019619594.1, WP_019619607.1, WP_019618369.1, WP_019619606.1, WP_083919608.1, WP_019619342.1, WP_019617400.1, WP_019617398.1, WP_019617401.1, WP_019618226.1, WP_019617599.1, WP_040905721.1, WP_026339539.1